Organism: Mycolicibacterium bacteremicum. Proteins placed by automatic annotation (unreviewed entries).

Member: aconitate hydratase (EC 4.2.1.3); 2-methylisocitrate dehydratase (EC 4.2.1.99). Genes: acnA (BST17_00600, A0A1W9Z407)
  citrate = D-threo-isocitrate [RHEA:10336]
  (2S,3R)-3-hydroxybutane-1,2,3-tricarboxylate = 2-methyl-cis-aconitate + H2O [RHEA:17941]
Member: 2-methylisocitrate dehydratase (EC 4.2.1.99). Genes: leuC (BST17_07460, A0A1W9YZW0)
  (2S,3R)-3-hydroxybutane-1,2,3-tricarboxylate = 2-methyl-cis-aconitate + H2O [RHEA:17941]

Pathway: propanoate degradation (organic acid metabolism) in Mycolicibacterium bacteremicum.
